Cell wall organisation > hemicellulose > xylan > biosynthesis > xylosyltransferase activities > xylosyltransferase (IRX10)
Tarenaya hassleriana, MapMan bin assignment (PLAZA 5.0)

Identifier: 21.2.2.1.3.2
Parent bin: Cell wall organisation > hemicellulose > xylan > biosynthesis > xylosyltransferase activities

Genes assigned to this bin (2):
- THA.LOC104818286
- THA.LOC104807240
